Organism: Fulvimarina endophytica. Proteins placed by automatic annotation (unreviewed entries).

Sub-pathway: L-glutamate 5-semialdehyde from L-glutamate
Step 1 of 2: glutamate 5-kinase (EC 2.7.2.11). Genes: proB (DYI37_10075, A0A371X2D2)
  L-glutamate + ATP = L-glutamyl 5-phosphate + ADP [RHEA:14877]
Step 2 of 2: glutamate-5-semialdehyde dehydrogenase (EC 1.2.1.41). Genes: proA (DYI37_10065, A0A371X2C9)
  L-glutamate 5-semialdehyde + phosphate + NADP(+) = L-glutamyl 5-phosphate + NADPH + H(+) [RHEA:19541]

Sub-pathway: L-proline from L-glutamate 5-semialdehyde
Step 1 of 1: pyrroline-5-carboxylate reductase (EC 1.5.1.2). Genes: proC (DYI37_06455, A0A371X899)
  L-proline + NAD(+) = (S)-1-pyrroline-5-carboxylate + NADH + 2 H(+) [RHEA:14105]
  L-proline + NADP(+) = (S)-1-pyrroline-5-carboxylate + NADPH + 2 H(+) [RHEA:14109]

Pathway: L-proline biosynthesis (amino-acid biosynthesis) in Fulvimarina endophytica.
